Target: Ap2m1
Organism: Rattus norvegicus (translated from human by orthology)
Identifier: P84092
Protein name: AP-2 complex subunit mu

Regulation collected from pathway and interaction resources:
- Aak1 activates Ap2m1 [ELM, HINT, HPRD, PhosphoSite, SIGNOR, Sparser, iPTMnet, phosphoELM; PMID 11877457, 33137362, 34315807, 25852190, 33961781, 11877461, 31905947]
- Bmp2k acts on Ap2m1 [PhosphoSite, REACH; PMID 11877457, 16498080, 18158287, 33137362, 32792513]
- Gak acts on Ap2m1 [HPRD, PhosphoPoint, SPIKE; PMID 10887964, 12010461, 16713569]
- Lrrk2 activates Ap2m1 [SIGNOR, Sparser; PMID 34315807]
- Rnf111 activates Ap2m1 [HuRI, SIGNOR; PMID 20965945]
- Signalling regulators without a cited paper, each activates Ap2m1: Ppp3ca, Ppp3cb, Ppp3cc [Wang]
- A0A0G2JSI8 regulates transcription of Ap2m1 [DoRothEA-reviews, DoRothEA confidence A; PMID 17721441]
- Phosphorylation at Ser45 by Cdk5 [PhosphoSite]
- Phosphorylation at Thr156 by Aak1 [HPRD, PhosphoSite, SIGNOR, Sparser, phosphoELM; PMID 11877461, 31905947, 34315807, 11877457]; Aak1 [SIGNOR; PMID 11877461]; Lrrk2 [PhosphoSite, SIGNOR, Sparser; PMID 34315807]; Bmp2k [PhosphoSite, REACH; PMID 32792513]
- Binding partners, no direction known: A0A8I5Y921 [HuRI, SPIKE; PMID 16713569]; A6JA30 [HPRD, SPIKE; PMID 12646615, 16713569]; Adra1b [HPRD, Lit-BM-17, SPIKE; PMID 12644451, 16713569]; Ap1b1 [HINT, Lit-BM-17; PMID 33961781, 7593184, 19380743, 24189400, 26186194]; Ap2b1 [HINT, HPRD, IntAct, SPIKE; PMID 32719457, 33961781, 35271311, 12086608, 16189514, 30021884, 16713569]; Ap2s1 [HINT, SPIKE; PMID 32719457, 33961781, 35271311, 16713569]; Aqp4 [HPRD, Lit-BM-17; PMID 11742978]; Atg9a [HINT, IntAct; PMID 24603492, 37219487, 33436498, 34799561, 37100772]; Ctla4 [BioGRID, HINT, HPRD, InnateDB, LMPID, Lit-BM-17, MPPI, SPIKE; PMID 11583591, 9812899, 16476059, 9200449, 9256472, 16713569]; Dab2 [HPRD, SPIKE; PMID 11247302, 16713569]; Dppa2 [HPRD, SPIKE; PMID 16189514, 16713569]; Ehd2 [HPRD, SPIKE; PMID 15182197, 16713569]; Furin [HPRD, SPIKE; PMID 10593987, 16713569]; Fxr2 [HINT, HPRD, IntAct, SPIKE; PMID 34133714, 16189514, 31515488, 16713569]; Grb2 [DOMINO, SPIKE; PMID 12577067, 17145710]; Ikzf1 [HPRD, SPIKE; PMID 16189514, 16713569]; Lamp1 [HPRD, SPIKE; PMID 7569928, 16713569]; Ly9 [HPRD, SPIKE; PMID 12621057, 16713569]; Med4 [HPRD, SPIKE; PMID 16189514, 16713569]; Megf10 [BioGRID, HPRD, SPIKE; PMID 17643423, 12421765, 17145710]; Ndrg1 [HPRD, SPIKE; PMID 17220478, 17145710]; Ralbp1 [HINT, HPRD, IntAct, Lit-BM-17, SPIKE; PMID 10910768, 33961781, 35271311, 26186194, 16713569]; Rrp12 [HPRD, SPIKE; PMID 12421765]; Rsph14 [HPRD, HuRI, IntAct, SPIKE; PMID 16189514, 32296183, 16713569]; Rundc3a [HINT, HPRD, SPIKE; PMID 33961781, 16189514]; Tbc1d5 [HINT, HPRD, IntAct, SPIKE; PMID 24603492, 16189514, 31515488, 16713569]; Utp25 [HINT, HuRI, IntAct; PMID 33961781, 32296183]